# Coenzyme metabolism > FMN/FAD biosynthesis > FAD pyrophosphatase

Organism: Populus trichocarpa
Source: MapMan bin assignment (PLAZA 5.0)

Genes assigned to this bin (2):
- LOC7483972 (nudix hydrolase 23, chloroplastic)
- LOC7455643 (nudix hydrolase 23, chloroplastic)

Identifier: 7.10.12
Parent bin: Coenzyme metabolism > FMN/FAD biosynthesis
